Tryptophan metabolism - Micrococcus sp. KBS0714
KEGG pathway mick00380
Organism: Micrococcus sp. KBS0714 (Prokaryotes > Bacteria > Actinomycetota > Micrococcus)
Genes are placed on KEGG's reference pathway by orthology. The organism may not use every step.
Class: Metabolism > Amino acid metabolism

Reactions:
- 3-Hydroxyanthranilate => Cinnavalininate. 2 3-Hydroxyanthranilate + 4 Oxygen <=> Cinnavalininate + 2 Superoxide + 2 Hydrogen peroxide + 2 H+ (R02670, EC 1.11.1.6). Catalysed by catalase: B1A86_00002085, B1A86_00000890.
- Indole-3-acetaldehyde => Indole-3-acetate. Indole-3-acetaldehyde + NAD+ + H2O <=> Indole-3-acetate + NADH + H+ (R02678, EC 1.2.1.3). Catalysed by aldehyde dehydrogenase (NAD+): B1A86_00010165, B1A86_00000265.
- (Indol-3-yl)acetamide => Indole-3-acetate. (Indol-3-yl)acetamide + H2O <=> Indole-3-acetate + Ammonia (R03096, EC 3.5.1.4). Catalysed by amidase: B1A86_00000295.
- 2-Oxoadipate => Glutaryl-CoA. 2-Oxoadipate + CoA + NAD+ <=> Glutaryl-CoA + CO2 + NADH + H+ (R01933, EC 1.2.1.-). Catalysed by dihydrolipoyl dehydrogenase: lpdA (B1A86_00006615).
- Glutaryl-CoA => Crotonoyl-CoA. Glutaryl-CoA + Electron-transferring flavoprotein <=> Crotonoyl-CoA + Reduced electron-transferring flavoprotein + CO2 (R02488, EC 1.3.8.6). Catalysed by glutaryl-CoA dehydrogenase: B1A86_00009690, B1A86_00001240, B1A86_00001320, B1A86_00010190, B1A86_00011385.
- Crotonoyl-CoA => (S)-3-Hydroxybutanoyl-CoA. (S)-3-Hydroxybutanoyl-CoA <=> Crotonoyl-CoA + H2O (R03026, EC 4.2.1.17). Catalysed by enoyl-CoA hydratase: B1A86_00001210; 3-hydroxyacyl-CoA dehydrogenase / enoyl-CoA hydratase / 3-hydroxybutyryl-CoA epimerase: B1A86_00010200.
- (S)-3-Hydroxybutanoyl-CoA => Acetoacetyl-CoA. (S)-3-Hydroxybutanoyl-CoA + NAD+ <=> Acetoacetyl-CoA + NADH + H+ (R01975, EC 1.1.1.35). Catalysed by 3-hydroxyacyl-CoA dehydrogenase / enoyl-CoA hydratase / 3-hydroxybutyryl-CoA epimerase: B1A86_00010200.
- Acetoacetyl-CoA => Acetyl-CoA. 2 Acetyl-CoA <=> CoA + Acetoacetyl-CoA (R00238, EC 2.3.1.9). Catalysed by acetyl-CoA C-acetyltransferase: B1A86_00009680, B1A86_00010205, B1A86_00003710, B1A86_00005790.
- 5-Hydroxyindoleacetaldehyde => 5-Hydroxyindoleacetate. 5-Hydroxyindoleacetaldehyde + NAD+ + H2O <=> 5-Hydroxyindoleacetate + H+ + NADH (R04903, EC 1.2.1.3). Catalysed by aldehyde dehydrogenase (NAD+): B1A86_00010165, B1A86_00000265.
